Pectin degradation in Elsinoe ampelina

Class: Glycan metabolism. Proteins placed by automatic annotation (unreviewed entries).

Sub-pathway: 2-dehydro-3-deoxy-D-gluconate from pectin
Step 1 of 5: pectinesterase (EC 3.1.1.11). Genes: BDZ85DRAFT_263318 (A0A6A6G9I9), BDZ85DRAFT_199465 (A0A6A6G9R2), BDZ85DRAFT_198435 (A0A6A6GCB0)
  [(1->4)-alpha-D-galacturonosyl methyl ester](n) + n H2O = [(1->4)-alpha-D-galacturonosyl](n) + n methanol + n H(+) [RHEA:22380]

Not placed at a step:
Other members. Genes: BDZ85DRAFT_47975 (A0A6A6GL11)
